DNA strand Elongation

Organism: Nelumbo nucifera
Source: Plant Reactome R-NNU-9675823; GO: DNA strand elongation involved in DNA replication (GO:0006271)

Inferred computationally, by protein orthology, from the curated rice pathway; names of forms and residue numbers follow that pathway's proteins.

Part of: Synthesis of DNA
Sub-pathways:
- Lagging strand synthesis
- Leading strand synthesis

Participating genes (sub-pathways included) (16): NNU_02636-RA, NNU_02637-RA, NNU_03740-RA, NNU_05967-RA, NNU_06068-RA, NNU_07426-RA, NNU_07908-RA, NNU_08228-RA, NNU_10121-RA, NNU_11847-RA, NNU_13589-RA, NNU_17389-RA, NNU_18636-RA, NNU_21830-RA, NNU_25420-RA, NNU_25604-RA